A KEGG organism pathway
Organism: Mannheimia bovis (Prokaryotes > Bacteria > other Gammaproteobacteria > Mannheimia)
Derived from the reference map by orthology, which does not show that the pathway is active here.

Reaction sequence 1:
1) L-Glutamate => L-Glutamyl-tRNA(Glu). tRNA(Glu) + L-Glutamate + ATP <=> L-Glutamyl-tRNA(Glu) + Diphosphate + AMP (R05578, EC 6.1.1.17). Catalysed by glutamyl-tRNA synthetase: gltX (ICJ55_00330).
2) L-Glutamyl-tRNA(Glu) => (S)-4-Amino-5-oxopentanoate. L-Glutamyl-tRNA(Glu) + NADPH + H+ <=> (S)-4-Amino-5-oxopentanoate + tRNA(Glu) + NADP+ (R04109, EC 1.2.1.70). Catalysed by glutamyl-tRNA reductase: ICJ55_09080.
3) (S)-4-Amino-5-oxopentanoate => 5-Aminolevulinate. 5-Aminolevulinate <=> (S)-4-Amino-5-oxopentanoate (R02272, EC 5.4.3.8). Catalysed by glutamate-1-semialdehyde 2,1-aminomutase: hemL (ICJ55_01390).
4) 5-Aminolevulinate => Porphobilinogen. 2 5-Aminolevulinate <=> Porphobilinogen + 2 H2O (R00036, EC 4.2.1.24). Catalysed by porphobilinogen synthase: hemB (ICJ55_01320).
5) Porphobilinogen => Hydroxymethylbilane. 4 Porphobilinogen + H2O <=> Hydroxymethylbilane + 4 Ammonia (R00084, EC 2.5.1.61). Catalysed by hydroxymethylbilane synthase: hemC (ICJ55_05855).
6) Hydroxymethylbilane => Uroporphyrinogen III. Hydroxymethylbilane <=> Uroporphyrinogen III + H2O (R03165, EC 4.2.1.75). Catalysed by uroporphyrinogen-III synthase: ICJ55_05860.
7) Uroporphyrinogen III => Coproporphyrinogen III. Uroporphyrinogen III <=> Coproporphyrinogen III + 4 CO2 (R03197, EC 4.1.1.37). Catalysed by uroporphyrinogen decarboxylase: hemE (ICJ55_00265).
8) Coproporphyrinogen III => Protoporphyrinogen IX. Coproporphyrinogen III + 2 S-Adenosyl-L-methionine <=> Protoporphyrinogen IX + 2 CO2 + 2 L-Methionine + 2 5'-Deoxyadenosine (R06895, EC 1.3.98.3). Catalysed by oxygen-independent coproporphyrinogen III oxidase: hemN (ICJ55_09375).
9) Protoporphyrinogen IX => Protoporphyrin. Protoporphyrinogen IX + 3 Quinone <=> Protoporphyrin + 3 Hydroquinone (R09489, EC 1.3.5.3). Catalysed by menaquinone-dependent protoporphyrinogen oxidase: hemG (ICJ55_02565).
10) Protoporphyrin => Heme. Protoporphyrin + Fe2+ <=> Heme + 2 H+ (R00310, EC 4.98.1.1). Catalysed by protoporphyrin/coproporphyrin ferrochelatase: hemH (ICJ55_01235).

Further reactions:
  Uroporphyrinogen III => Precorrin 2. 2 S-Adenosyl-L-methionine + Uroporphyrinogen III <=> 2 S-Adenosyl-L-homocysteine + Precorrin 2 (R03194, EC 2.1.1.107). Catalysed by uroporphyrin-III C-methyltransferase: ICJ55_05865.
  Coproporphyrin III => Fe-coproporphyrin III. Fe-coproporphyrin III + 2 H+ <=> Coproporphyrin III + Fe2+ (R11329, EC 4.99.1.9). Catalysed by protoporphyrin/coproporphyrin ferrochelatase: hemH.
  Uroporphyrinogen I => Coproporphyrinogen I. Uroporphyrinogen I <=> Coproporphyrinogen I + 4 CO2 (R04972, EC 4.1.1.37). Catalysed by uroporphyrinogen decarboxylase: hemE.
  Heme => Biliverdin-IX-delta + Fe2+. Heme + 3 Reduced acceptor + 3 Oxygen <=> Biliverdin-IX-delta + CO + Fe2+ + 3 Acceptor + 3 H2O (R11816, EC 1.14.99.58). Catalysed by heme oxygenase (biliverdin-IX-beta and delta-forming): hutZ (ICJ55_04405).
  Heme => Biliverdin-IX-beta + Fe2+. Heme + 3 Reduced acceptor + 3 Oxygen <=> Biliverdin-IX-beta + CO + Fe2+ + 3 Acceptor + 3 H2O (R11817, EC 1.14.99.58). Catalysed by heme oxygenase (biliverdin-IX-beta and delta-forming): hutZ.

Name of this pathway: Porphyrin metabolism - Mannheimia bovis
KEGG pathway mbos00860
Class: Metabolism > Metabolism of cofactors and vitamins

Porphyrins are a group of chemical compounds with the backbone ring structure consisting of four linked pyrrole units. Metal complexes of porphyrins, as well as those of corrinoids with the one-carbon shorter ring structure, play important biological roles. They include iron-containing heme, magnesium-containing chlorophyll, nickel-containing coenzyme F430 and cobalt-containing cobamide (such as vitamin B12 coenzyme) as shown in this map.

Modules complete in this genome:
  Heme biosynthesis, plants and bacteria, glutamate => heme (M00121)
